L-tryptophan biosynthesis in Halopelagius longus

Class: Amino-acid biosynthesis. Proteins placed by automatic annotation (unreviewed entries).

Sub-pathway: L-tryptophan from chorismate
Step 1 of 5: anthranilate synthase (EC 4.1.3.27). Genes: trpE (DWB78_12210, A0A1H0YCM8), DWB78_05675 (A0A1H1DBV2)
  chorismate + L-glutamine = anthranilate + pyruvate + L-glutamate + H(+) [RHEA:21732]
Step 2 of 5: anthranilate phosphoribosyltransferase (EC 2.4.2.18). Genes: trpD (DWB78_12200, A0A370ISE5)
  N-(5-phospho-beta-D-ribosyl)anthranilate + diphosphate = 5-phospho-alpha-D-ribose 1-diphosphate + anthranilate [RHEA:11768]
Step 3 of 5: phosphoribosylanthranilate isomerase (EC 5.3.1.24). Genes: trpF (DWB78_12205, A0A1H0YCW5)
  N-(5-phospho-beta-D-ribosyl)anthranilate = 1-(2-carboxyphenylamino)-1-deoxy-D-ribulose 5-phosphate [RHEA:21540]
Step 4 of 5: indole-3-glycerol-phosphate synthase (EC 4.1.1.48). Genes: trpC (DWB78_05310, A0A1H1D7J1)
  1-(2-carboxyphenylamino)-1-deoxy-D-ribulose 5-phosphate + H(+) = (1S,2R)-1-C-(indol-3-yl)glycerol 3-phosphate + CO2 + H2O [RHEA:23476]
Step 5 of 5: tryptophan synthase (EC 4.2.1.20). Genes: trpA (DWB78_05300, A0A1H1D7G1), trpB (DWB78_05305, A0A1H1D7J2)
  (1S,2R)-1-C-(indol-3-yl)glycerol 3-phosphate + L-serine = D-glyceraldehyde 3-phosphate + L-tryptophan + H2O [RHEA:10532]

Not placed at a step:
Member: isochorismate synthase (EC 5.4.4.2). Genes: DWB78_01505 (A0A1H1AU13)
  chorismate = isochorismate [RHEA:18985]
